MapMan bin: Cell cycle organisation > organelle division > plastid division > peptidoglycan system > GlcNAc:UDP-N-acetylmuramic acid pentapeptide-PP-undecaprenol formation > enzyme MurG
Species: Aegilops tauschii
Database: MapMan bin assignment (PLAZA 5.0)
Identifier: 13.6.1.8.3.2
Parent bin: Cell cycle organisation > organelle division > plastid division > peptidoglycan system > GlcNAc:UDP-N-acetylmuramic acid pentapeptide-PP-undecaprenol formation

Genes assigned to this bin (1):
- AET3Gv20466500
